Organism: Magnolia biondii
Source: MapMan bin assignment (PLAZA 5.0)

Genes assigned to this bin (4):
MBI14_g19141_MAGBIO, MBI14_g44928_MAGBIO, MBI14_g48210_MAGBIO, MBI18_g34563_MAGBIO

MapMan bin: Coenzyme metabolism > coenzyme A biosynthesis > phosphopantothenoylcysteine decarboxylase
Identifier: 7.4.4
Parent bin: Coenzyme metabolism > coenzyme A biosynthesis
